Galactose metabolism in Colletotrichum tofieldiae

Class: Carbohydrate metabolism. Proteins placed by automatic annotation (unreviewed entries).

Member: galactokinase (EC 2.7.1.6). Genes: CT0861_03551 (A0A161Y7J8)
  alpha-D-galactose + ATP = alpha-D-galactose 1-phosphate + ADP + H(+) [RHEA:13553]
Member: UDP-glucose--hexose-1-phosphate uridylyltransferase (EC 2.7.7.12). Genes: CT0861_06359 (A0A166YJ40)
  alpha-D-galactose 1-phosphate + UDP-alpha-D-glucose = alpha-D-glucose 1-phosphate + UDP-alpha-D-galactose [RHEA:13989]
